# Vesicle trafficking > post-Golgi trafficking > vesicle tethering > RAB-GTPase membrane association > RAB-GTPase GDP-dissociation inhibitor (RAB-GDI)

Organism: Asparagus officinalis
Source: MapMan bin assignment (PLAZA 5.0)

Genes assigned to this bin (4):
evm.TU.AsparagusV1_02.549.V1.1, evm.TU.AsparagusV1_04.2613.V1.1, evm.TU.AsparagusV1_08.3508.V1.1, evm.TU.AsparagusV1_Unassigned.244.V1.1

Identifier: 22.3.4.4.2
Parent bin: Vesicle trafficking > post-Golgi trafficking > vesicle tethering > RAB-GTPase membrane association
